# IL13RA2
Organism: Pan troglodytes

Ligands in cell-cell communication lists:
1. IL13 (Interleukin-13): listed by ConnectomeDB2025; inferred from the human pair; PMID 20223216
2. IL4 (Interleukin-4): listed by ConnectomeDB2025; inferred from the human pair; PMID 9130652
3. LGALS3: listed by ConnectomeDB2025; inferred from the human pair; PMID 29427412